# Sulfur relay system - Streptomyces incarnatus
KEGG pathway sinn04122
Organism: Streptomyces incarnatus (Prokaryotes > Bacteria > Actinomycetota > Streptomyces)
Derived from the reference map by orthology, which does not show that the pathway is active here.
Class: Genetic Information Processing > Folding, sorting and degradation

Interactions and regulation (reference wiring, genes placed by orthology):
Key: -> activation, -| inhibition, => induced expression, =| repressed expression, --- binding, -+- dissociation, ..> indirect effect, -/- lost interaction, ... state change.
ABB07_09300 [iscS]/ABB07_11660 [iscS]/ABB07_27570 [iscS] -> ABB07_09485 [TST]/ABB07_20405 [TST]
ABB07_20385 [moaD]/ABB07_20880 [moaD]/ABB07_23410 [moaD] --- ABB07_13265 [moeZR]
ABB07_20385 [moaD]/ABB07_20880 [moaD]/ABB07_23410 [moaD] -> ABB07_13120 [MOCS2B]
ABB07_09300 [iscS]/ABB07_11660 [iscS]/ABB07_27570 [iscS] -> ABB07_13265 [moeZR]

Genes:
ABB07_09300: aminotransferase class V [K04487; EC 2.8.1.7]
ABB07_11660: cysteine desulfurase [K04487; EC 2.8.1.7]
ABB07_27570: cysteine desulfurase [K04487; EC 2.8.1.7]
ABB07_09485: 3-mercaptopyruvate sulfurtransferase [K01011; EC 2.8.1.1, 2.8.1.2]
ABB07_20405: thiosulfate sulfurtransferase [K01011; EC 2.8.1.1, 2.8.1.2]
ABB07_11650: thiouridylase [K00566; EC 2.8.1.13]
ABB07_13120: molybdopterin biosynthesis protein MoeE [K03635; EC 2.8.1.12]
ABB07_29435: molybdenum cofactor biosynthesis protein MoeA [K03639; EC 4.1.99.22]
ABB07_20385: thiamine biosynthesis protein ThiS [K03636]
ABB07_20880: molybdenum cofactor biosynthesis protein MoaD [K03636]
ABB07_23410: thiamine biosynthesis protein ThiS [K03636]
ABB07_13265: molybdopterin biosynthesis-like protein MoeZ [K21147; EC 2.7.7.80, 2.7.7.-, 2.8.1.11, 2.8.1.-]
ABB07_21945: molybdenum cofactor biosynthesis protein MoaC [K03637; EC 4.6.1.17]
ABB07_27800: thiamine biosynthesis protein ThiS [K03154]
cysM (ABB07_23415): cysteine synthase [K21148; EC 2.5.1.113]
ABB07_23405: peptidase [K21140; EC 3.13.1.6]
